One subsystem of EMBL GEMs Amphibacillus sediminis NBRC 103570, a genome-scale metabolic model of Amphibacillus sediminis NBRC 103570: 13 reactions and 13 genes.
The model file names no subsystems; reactions are grouped by the subsystem or pathway that their identifiers have in BiGG, VMH, KEGG or MetaCyc, so a group may be only a fragment of its pathway.

1. Calcium transport via ABC system, EC 3.6.3.8
   ATP [cytosol] + H2O [cytosol] + Calcium [extracellular space] → ADP [cytosol] + Calcium [cytosol] + H+ [cytosol] + Phosphate [cytosol]
   Genes: WP_067840746.1

2. Glycerol-3-phosphate dehydrogenase (ubiquinone-8)
   Glycerol 3-phosphate + Ubiquinone-8 → Dihydroxyacetone phosphate + Ubiquinol-8  (cytosol)
   Genes: WP_083512039.1

3. Glycerol-3-phosphate dehydrogenase (menaquinone-8)
   Glycerol 3-phosphate + Menaquinone 8 → Dihydroxyacetone phosphate + Menaquinol 8  (cytosol)
   Genes: WP_083512039.1

4. L-Lactate dehydrogenase (ubiquinone), EC 1.1.2.3
   L-Lactate + Ubiquinone-8 → Pyruvate + Ubiquinol-8  (cytosol)
   Genes: WP_067839666.1

5. NADH dehydrogenase (menaquinone-8 & 0 protons)
   H+ + Menaquinone 8 + NADH → Menaquinol 8 + NAD+  (cytosol)
   Genes: WP_067839278.1

6. NADPH Quinone Reductase (Ubiquinone-8)
   H+ + NADPH + Ubiquinone-8 → NADP+ + Ubiquinol-8  (cytosol)
   Genes: WP_067839565.1

7. NADPH Quinone Reductase (Menaquinone-8)
   H+ + Menaquinone 8 + NADPH → Menaquinol 8 + NADP+  (cytosol)
   Genes: WP_067839278.1 or WP_067839565.1

8. NAD transhydrogenase, EC 1.6.1.3
   NAD+ + NADPH → NADH + NADP+  (cytosol)
   Genes: WP_067841541.1

9. QRr
   H+ + NADPH + Ubiquinone → NADP+ + Ubiquinol  (cytosol)
   Genes: WP_067839455.1

10. Thioredoxin reductase (NADPH), EC 1.8.1.9
   H+ + NADPH + Oxidized thioredoxin → NADP+ + Reduced thioredoxin  (cytosol)
   Genes: WP_067838026.1 or WP_067839712.1 or WP_067840239.1 or WP_067841521.1 or WP_067841602.1 or WP_067843415.1

11. Glycerol-3-phosphate dehydrogenase (demethylmenaquinone-8), EC 1.1.99.5
   2-Demethylmenaquinone 8 + Glycerol 3-phosphate → 2-Demethylmenaquinol 8 + Dihydroxyacetone phosphate  (cytosol)
   Genes: WP_083512039.1

12. Trimethylamine N-oxide reductase (demethylmenaquinol 8)
   2-Demethylmenaquinol 8 [cytosol] + H+ [extracellular space] + Trimethylamine N-oxide [extracellular space] → 2-Demethylmenaquinone 8 [cytosol] + H2O [extracellular space] + Trimethylamine [extracellular space]

13. NADPH Quinone Reductase (2-Demethylmenaquinone-8)
   2-Demethylmenaquinone 8 + H+ + NADPH → 2-Demethylmenaquinol 8 + NADP+  (cytosol)
   Genes: WP_067839565.1

Subsystem: Oxidative Phosphorylation